Organism: Mesomycoplasma neurolyticum. Proteins placed by automatic annotation (unreviewed entries).

Member: tRNA (guanine(46)-N(7))-methyltransferase (EC 2.1.1.33). Genes: trmB (NCTC10166_00748, A0A449A6I1)
  guanosine(46) in tRNA + S-adenosyl-L-methionine = N(7)-methylguanosine(46) in tRNA + S-adenosyl-L-homocysteine [RHEA:42708]

Pathway: N(7)-methylguanine-tRNA biosynthesis (trna modification) in Mesomycoplasma neurolyticum.
